L-phenylalanine biosynthesis in Massarina eburnea CBS 473.64

Class: Amino-acid biosynthesis. Proteins placed by automatic annotation (unreviewed entries).

Sub-pathway: phenylpyruvate from prephenate
Step 1 of 1: prephenate dehydratase (EC 4.2.1.51). Genes: P280DRAFT_457555 (A0A6A6RRU7)
  prephenate + H(+) = 3-phenylpyruvate + CO2 + H2O [RHEA:21648]
